Nucleotide excision repair - Arcticibacterium luteifluviistationis
KEGG pathway als03420
Organism: Arcticibacterium luteifluviistationis (Prokaryotes > Bacteria > Bacteroidota > Arcticibacterium)
Genes are placed on KEGG's reference pathway by orthology. The organism may not use every step.
Class: Genetic Information Processing > Replication and repair

[Genes]
  DJ013_08605: DNA ligase (NAD(+)) LigA [K01972; EC 6.5.1.2]
  DJ013_02330: DNA polymerase I [K02335; EC 2.7.7.7]
  DJ013_04535: ATP-dependent DNA helicase PcrA [K03657; EC 5.6.2.4]
  DJ013_19260: excinuclease ABC subunit UvrA [K03701]
  mfd (DJ013_16835): transcription-repair coupling factor [K03723; EC 5.6.2.4]
